# Carbohydrate metabolism > trehalose metabolism

Organism: Solanum lycopersicum
Source: MapMan bin assignment (PLAZA 5.0)

Carbohydrate metabolism > trehalose metabolism > trehalose-6-phosphate synthase (2):
LOC101255062 LOC100134910

Carbohydrate metabolism > trehalose metabolism > trehalose-6-phosphate phosphatase (8):
LOC101247646, LOC101253379, LOC101263696, Solyc03g007290.4, Solyc03g083960.3, Solyc04g072920.4, Solyc05g051880.4, Solyc06g060600.3

Carbohydrate metabolism > trehalose metabolism > trehalase (1):
- LOC101244979 (probable trehalase)

Identifier: 3.3
Parent bin: Carbohydrate metabolism
Child terms with annotated genes: Carbohydrate metabolism > trehalose metabolism > trehalose-6-phosphate synthase (2); Carbohydrate metabolism > trehalose metabolism > trehalose-6-phosphate phosphatase (8); Carbohydrate metabolism > trehalose metabolism > trehalase (1)
